AMP biosynthesis via de novo pathway in Clostridium uliginosum

Class: Purine metabolism. Proteins placed by automatic annotation (unreviewed entries).

Sub-pathway: AMP from IMP
Step 1 of 2: adenylosuccinate synthase (EC 6.3.4.4). Genes: purA (SAMN05421842_12438, A0A1I1QCA9)
  IMP + L-aspartate + GTP = N(6)-(1,2-dicarboxyethyl)-AMP + GDP + phosphate + 2 H(+) [RHEA:15753]
Step 2 of 2: adenylosuccinate lyase (EC 4.3.2.2). Genes: SAMN05421842_108129 (A0A1I1LMG9)
  N(6)-(1,2-dicarboxyethyl)-AMP = fumarate + AMP [RHEA:16853]
  (2S)-2-[5-amino-1-(5-phospho-beta-D-ribosyl)imidazole-4-carboxamido]succinate = 5-amino-1-(5-phospho-beta-D-ribosyl)imidazole-4-carboxamide + fumarate [RHEA:23920]
